Thiamine diphosphate biosynthesis in Sphingomonas gilva

Class: Cofactor biosynthesis. Proteins placed by automatic annotation (unreviewed entries).

Sub-pathway: thiamine phosphate from 4-amino-2-methyl-5-diphosphomethylpyrimidine and 4-methyl-5-(2-phosphoethyl)-thiazole
Step 1 of 1: thiamine phosphate synthase (EC 2.5.1.3). Genes: thiE (D1610_16050, A0A396RK09)
  2-[(2R,5Z)-2-carboxy-4-methylthiazol-5(2H)-ylidene]ethyl phosphate + 4-amino-2-methyl-5-(diphosphooxymethyl)pyrimidine + 2 H(+) = thiamine phosphate + CO2 + diphosphate [RHEA:47844]
  2-(2-carboxy-4-methylthiazol-5-yl)ethyl phosphate + 4-amino-2-methyl-5-(diphosphooxymethyl)pyrimidine + 2 H(+) = thiamine phosphate + CO2 + diphosphate [RHEA:47848]
  4-methyl-5-(2-phosphooxyethyl)-thiazole + 4-amino-2-methyl-5-(diphosphooxymethyl)pyrimidine + H(+) = thiamine phosphate + diphosphate [RHEA:22328]

Sub-pathway: thiamine diphosphate from thiamine phosphate
Step 1 of 1: thiamine-phosphate kinase (EC 2.7.4.16). Genes: thiL (D1610_08030, A0A396S4N7)
  thiamine phosphate + ATP = thiamine diphosphate + ADP [RHEA:15913]

Not placed at a step:
Member: phosphomethylpyrimidine synthase (EC 4.1.99.17). Genes: thiC (D1610_00270, A0A396RRT6)
  5-amino-1-(5-phospho-beta-D-ribosyl)imidazole + S-adenosyl-L-methionine = 4-amino-2-methyl-5-(phosphooxymethyl)pyrimidine + CO + 5'-deoxyadenosine + formate + L-methionine + 3 H(+) [RHEA:24840]
Member: thiazole synthase (EC 2.8.1.10). Genes: thiS (D1610_10500, A0A396RQ14)
  [ThiS sulfur-carrier protein]-C-terminal-Gly-aminoethanethioate + 2-iminoacetate + 1-deoxy-D-xylulose 5-phosphate = [ThiS sulfur-carrier protein]-C-terminal Gly-Gly + 2-[(2R,5Z)-2-carboxy-4-methylthiazol-5(2H)-ylidene]ethyl phosphate + 2 H2O + H(+) [RHEA:26297]
Other members. Genes: thiD (D1610_09060, A0A396RT89)
